Organism: Micromonospora jinlongensis. Proteins placed by automatic annotation (unreviewed entries).

Sub-pathway: 2-amino-4-hydroxy-6-hydroxymethyl-7,8-dihydropteridine diphosphate from 7,8-dihydroneopterin triphosphate
Step 3 of 4: dihydroneopterin aldolase (EC 4.1.2.25). Genes: HNR22_003560 (A0A7Y9X2I7)
  7,8-dihydroneopterin = 6-hydroxymethyl-7,8-dihydropterin + glycolaldehyde [RHEA:10540]
Step 4 of 4: 2-amino-4-hydroxy-6-hydroxymethyldihydropteridine diphosphokinase (EC 2.7.6.3). Genes: HNR22_003559 (A0A7Y9X270)
  6-hydroxymethyl-7,8-dihydropterin + ATP = (7,8-dihydropterin-6-yl)methyl diphosphate + AMP + H(+) [RHEA:11412]

Sub-pathway: 7,8-dihydrofolate from 2-amino-4-hydroxy-6-hydroxymethyl-7,8-dihydropteridine diphosphate and 4-aminobenzoate
Step 1 of 2: dihydropteroate synthase (EC 2.5.1.15). Genes: HNR22_003561 (A0A7Y9X2F1)
  (7,8-dihydropterin-6-yl)methyl diphosphate + 4-aminobenzoate = 7,8-dihydropteroate + diphosphate [RHEA:19949]

Not placed at a step:
Other members. Genes: HNR22_004513 (A0A7Z0BFA2)

Pathway: tetrahydrofolate biosynthesis (cofactor biosynthesis) in Micromonospora jinlongensis.
